L-phenylalanine biosynthesis in Paenibacillus typhae

Class: Amino-acid biosynthesis. Proteins placed by automatic annotation (unreviewed entries).

Sub-pathway: phenylpyruvate from prephenate
Step 1 of 1: prephenate dehydratase (EC 4.2.1.51). Genes: pheA (SAMN05216192_1414, A0A1G9BNB1)
  prephenate + H(+) = 3-phenylpyruvate + CO2 + H2O [RHEA:21648]
